A KEGG organism pathway
Organism: Paraburkholderia bonniea (Prokaryotes > Bacteria > Betaproteobacteria > Paraburkholderia)
Genes are placed on KEGG's reference pathway by orthology. The organism may not use every step.

## Interactions and regulation (reference wiring, genes placed by orthology)
- QS306_05880 [iscS] activates QS306_09580 [TST].
- QS306_05880 [iscS] activates QS306_05310 [tusA].
- moaD binds moeB.
- moaD activates moaE.
- QS306_05880 [iscS] activates moeB.

## Genes
- QS306_05880: IscS subfamily cysteine desulfurase [K04487; EC 2.8.1.7]
- QS306_09580: sulfurtransferase [K01011; EC 2.8.1.1, 2.8.1.2]
- QS306_05310: sulfurtransferase TusA family protein [K04085; EC 2.8.1.-]
- mnmA (QS306_12020): tRNA 2-thiouridine(34) synthase MnmA [K00566; EC 2.8.1.13]
- moaE (QS306_07350): molybdopterin synthase catalytic subunit MoaE [K03635; EC 2.8.1.12]
- moaA (QS306_10305): GTP 3',8-cyclase MoaA [K03639; EC 4.1.99.22]
- moaD (QS306_07345): molybdopterin converting factor subunit 1 [K03636]
- moeB (QS306_12975): molybdopterin-synthase adenylyltransferase MoeB [K21029; EC 2.7.7.80]
- moaC (QS306_11555): cyclic pyranopterin monophosphate synthase MoaC [K03637; EC 4.6.1.17]
- mog (QS306_05070): molybdopterin adenylyltransferase [K03831; EC 2.7.7.75]
- thiS (QS306_02695): sulfur carrier protein ThiS [K03154]

The pathway described above: Sulfur relay system - Paraburkholderia bonniea
KEGG pathway pbon04122
Class: Genetic Information Processing > Folding, sorting and degradation
